Glycine, serine and threonine metabolism in Faecalibacillus faecis
Subsystem of 2126739.4 (emmamglass/ProbioticsAndWomensHealth), a genome-scale metabolic model of Faecalibacillus faecis. It holds 20 reactions and 27 genes.
The model file names no subsystems; reactions are grouped by the subsystem or pathway that their identifiers have in BiGG, VMH, KEGG or MetaCyc, so a group may be only a fragment of its pathway.
Identifiers like ipo:Ilyop_0097 are KEGG genes, often of other species, which seem to stand in for this genome's matching genes.

1. R09800 (rxn16641_c), EC 3.5.4.44
   Ectoine + H2O <=> (2S)-2-acetamido-4-aminobutanoate  (cytosol)
   Genes: ipo:Ilyop_0097 or hda:BB347_08890

2. Creatine amidinohydrolase (rxn01142_c), EC 3.5.3.3
   Creatine + H2O => Urea + Sarcosine  (cytosol)
   Genes: mamo:A6B35_32655 or djj:COP05_06865

3. Homoserine Dehydrogenase (rxn27933_c), EC 1.1.1.3
   L-Homoserine + NAD <=> L-Aspartate4-semialdehyde + NADH + H+  (cytosol)
   Genes: erm:EYR00_12970

4. Homoserine Dehydrogenase (rxn27932_c), EC 1.1.1.3
   NADP + L-Homoserine <=> NADPH + H+ + L-Aspartate4-semialdehyde  (cytosol)
   Genes: erm:EYR00_12970

5. Aspartate-Semialdehyde Dehydrogenase (rxn33374_c), EC 1.2.1.11
   NADPH + H+ + 4-Phospho-L-aspartate <=> NADP + Phosphate + L-Aspartate4-semialdehyde  (cytosol)
   Genes: erm:EYR00_12980 or kci:CKCE_0405

6. ATP:L-homoserine O-phosphotransferase (rxn38153_c), EC 2.7.1.39
   ATP + L-Homoserine => O-Phospho-L-homoserine + ADP + H+  (cytosol)
   Genes: erm:EYR00_12960 or hsw:Hsw_PA0101

7. O-Phospho-L-homoserine phospho-lyase (adding water) (rxn31088_c), EC 4.2.3.1, 4.2.99.2
   H2O + O-Phospho-L-homoserine => Phosphate + L-Threonine  (cytosol)
   Genes: erm:EYR00_12965

8. Threonine Aldolase (rxn35214_c), EC 4.1.2.5
   L-Threonine <=> Glycine + Acetaldehyde  (cytosol)
   Genes: erm:EYR00_13755

9. Rxn0-5234.M.Chlamyexp.L-Allo-Threonine (rxn38981_c), EC 4.1.2.48, 4.1.2.49, 4.1.2.5
   L-Allothreonine <=> Acetaldehyde + Glycine  (cytosol)
   Genes: erm:EYR00_13755

10. 5,10-Methylenetetrahydrofolate:glycine hydroxymethyltransferase (rxn38130_c), EC 2.1.2.1
   L-Serine + Tetrahydrofolate <=> H2O + Glycine + 5-10-Methylenetetrahydrofolate  (cytosol)
   Genes: erm:EYR00_00575

11. L-serine dehydratase (rxn30143_c), EC 4.3.1.19
   L-Threonine => NH3 + 2-Oxobutyrate  (cytosol)
   Genes: erm:EYR00_13210

12. Aspartate Kinase (rxn27724_c), EC 2.7.2.4
   ATP + L-Aspartate <=> 4-Phospho-L-aspartate + ADP  (cytosol)
   Genes: erm:EYR00_15155 or erm:EYR00_11085

13. D-Glycerate Dehydrogenase (rxn27943_c), EC 1.1.1.26, 1.1.1.29, 1.1.1.81
   Glycerate + NAD <=> Hydroxypyruvate + NADH + H+  (cytosol)
   Genes: rob:CK5_11610 or erm:EYR00_05975 or kro:BVG79_p1000110

14. Phosphoglycerate Dehydrogenase (rxn31801_c), EC 1.1.1.95
   NAD + 3-Phosphoglycerate <=> 3-Phosphonooxypyruvate + NADH + H+  (cytosol)
   Genes: erm:EYR00_03510

15. 3Php Transaminase (rxn20630_c), EC 2.6.1.52
   2-Oxoglutarate + phosphoserine <=> L-Glutamate + 3-Phosphonooxypyruvate  (cytosol)
   Genes: erm:EYR00_03505

16. L-O-Phosphoserine phosphohydrolase (rxn30983_c), EC 3.1.3.3
   phosphoserine + H2O => Phosphate + L-Serine  (cytosol)
   Genes: ast:Asulf_00332 or bmyc:DJ92_4595

17. Tryptophan Synthase (rxn33994_c), EC 4.2.1.20
   L-Serine + Indoleglycerol phosphate <=> H2O + L-Tryptophan + Glyceraldehyde3-phosphate  (cytosol)
   Genes: ebm:SG0102_21060 or ebm:SG0102_21050

18. L-Serine Ammonia-Lyase (rxn32961_c), EC 4.2.1.13, 4.3.1.17, 4.3.1.19
   L-Serine => NH3 + Pyruvate  (cytosol)
   Genes: erm:EYR00_13210 or erm:EYR00_09400

19. Cdp-Diacylglycerol:L-Serine 3-Phosphatidyltransferase (rxn06044_c), EC 2.7.8.8
   L-Serine + CDP-diacylglycerol <=> CMP + H+ + ps_BS  (cytosol)
   Genes: erm:EYR00_01340

20. Cystathionine gamma-lyase (rxn33507_c), EC 4.4.1.1
   Cystathionine + H2O => NH3 + L-Cysteine + 2-Oxobutyrate  (cytosol)
   Genes: pya:PYCH_09080

Genes: ebm:SG0102_21060, ebm:SG0102_21050, ipo:Ilyop_0097, hda:BB347_08890, mamo:A6B35_32655, djj:COP05_06865, erm:EYR00_12970, erm:EYR00_12960, hsw:Hsw_PA0101, erm:EYR00_13755, erm:EYR00_15155, erm:EYR00_11085, rob:CK5_11610, erm:EYR00_05975, kro:BVG79_p1000110, erm:EYR00_03510, erm:EYR00_13210, erm:EYR00_09400, erm:EYR00_01340, ast:Asulf_00332, bmyc:DJ92_4595, pya:PYCH_09080, erm:EYR00_12980, kci:CKCE_0405, erm:EYR00_12965, erm:EYR00_03505, erm:EYR00_00575